# Integrated stress response (ISR) signaling pathway - Algimonas porphyrae
KEGG pathway apop04156
Organism: Algimonas porphyrae (Prokaryotes > Bacteria > Alphaproteobacteria > Algimonas)
Projected from a reference pathway through KEGG orthologs, so not all of it need apply to this organism.
Only part of this genome's gene assignments is listed here.
Class: Cellular Processes > Cell growth and death

[Genes]
  dnaK (AB6B39_03065): molecular chaperone DnaK [K04043]
  groL (AB6B39_08855): chaperonin GroEL [K04077; EC 5.6.1.7]
